AGORA2 Shigella sonnei 3226 85: Pentose and glucuronate interconversions
Organism: Shigella sonnei 3226 85
15 reactions and 15 genes.

1. arabinose-5-phosphate isomerase (A5PISO), EC 5.3.1.13
   D-ribulose 5-phosphate(2-) ⇌ D-Arabinose 5-phosphate  (cytosol)
   Genes: Shigella_sonnei_3226_85__.RAST.CDS.4363
   MetaNetX MNXR300

2. altronate hydrolase (ALTRH), EC 4.2.1.7
   D-Altronate → 2-Dehydro-3-deoxy-D-gluconate + H2O  (cytosol)
   Genes: Shigella_sonnei_3226_85__.RAST.CDS.4240
   MetaNetX MNXR686

3. 2-dehydro-3-deoxygluconokinase (DDGLK), EC 2.7.1.178, 2.7.1.45
   2-Dehydro-3-deoxy-D-gluconate + ATP → 2-Dehydro-3-deoxy-D-gluconate 6-phosphate + ADP + H+  (cytosol)
   Genes: Shigella_sonnei_3226_85__.RAST.CDS.4938

4. L-arabinose isomerase (ARAI), EC 5.3.1.4
   L-arabinose ⇌ L-Ribulose  (cytosol)
   Genes: Shigella_sonnei_3226_85__.RAST.CDS.430
   MetaNetX MNXR5440

5. glucuronate isomerase (D-glucuronate) (GUI1), EC 5.3.1.12
   D-glucuronate ⇌ D-Fructuronate  (cytosol)
   Genes: Shigella_sonnei_3226_85__.RAST.CDS.4241
   MetaNetX MNXR2849

6. Mannonate oxidoreductase (MANAO), EC 1.1.1.57
   D-Mannonate + NAD+ ⇌ D-Fructuronate + H+ + NADH  (cytosol)
   Genes: Shigella_sonnei_3226_85__.RAST.CDS.219 or Shigella_sonnei_3226_85__.RAST.CDS.2308
   MetaNetX MNXR3421

7. glucuronate isomerase (D-galacturonate) (GUI2), EC 5.3.1.12
   D-Galacturonate ⇌ D-Tagaturonate  (cytosol)
   Genes: Shigella_sonnei_3226_85__.RAST.CDS.4241
   MetaNetX MNXR84894

8. tagaturonate reductase (TAGURr), EC 1.1.1.58
   D-Altronate + NAD+ ⇌ H+ + NADH + D-Tagaturonate  (cytosol)
   Genes: Shigella_sonnei_3226_85__.RAST.CDS.2335
   MetaNetX MNXR4977

9. 3-keto-L-gulonate 6-phosphate decarboxylase (KG6PDC), EC 4.1.1.85
   3-keto-L-gulonate-6-phosphate + H+ → CO2 + L-Xylulose 5-phosphate  (cytosol)
   Genes: Shigella_sonnei_3226_85__.RAST.CDS.99
   MetaNetX MNXR3177

10. L-ribulose-5-phosphate 3-epimerase (RB5PE), EC 5.1.3.22, 5.-.-.-
   L-Ribulose 5-phosphate ⇌ L-Xylulose 5-phosphate  (cytosol)
   Genes: Shigella_sonnei_3226_85__.RAST.CDS.100
   MetaNetX MNXR5347

11. Lacaldehyde reductase (R-propane-1,2-diol forming), NADPH (LCARRy), EC 1.1.1.21
   H+ + (R)-lactaldehyde + NADPH ⇌ (R)-propane-1,2-diol + NADP+  (cytosol)
   Genes: Shigella_sonnei_3226_85__.RAST.CDS.2880
   MetaNetX MNXR15079

12. D-mannonate hydrolyase (MNNH), EC 4.2.1.8
   D-Mannonate → 2-Dehydro-3-deoxy-D-gluconate + H2O  (cytosol)
   Genes: Shigella_sonnei_3226_85__.RAST.CDS.218
   MetaNetX MNXR3617

13. L-ribulose-phosphate 4-epimerase (RBP4E), EC 5.1.3.4
   L-Ribulose 5-phosphate ⇌ D-xylulose 5-phosphate(2-)  (cytosol)
   Genes: Shigella_sonnei_3226_85__.RAST.CDS.429
   MetaNetX MNXR4588

14. Rhamnulokinase (RMK2), EC 2.7.1.5
   ATP + L-xylulose ⇌ ADP + H+ + L-Xylulose 1-phosphate  (cytosol)
   Genes: Shigella_sonnei_3226_85__.RAST.CDS.5164
   MetaNetX MNXR73818

15. xylose isomerase (XYLI1), EC 5.3.1.5
   aldehydo-D-xylose ⇌ D-xylulose  (cytosol)
   Genes: Shigella_sonnei_3226_85__.RAST.CDS.1041
   MetaNetX MNXR93714

Genes: Shigella_sonnei_3226_85__.RAST.CDS.4363, Shigella_sonnei_3226_85__.RAST.CDS.4240, Shigella_sonnei_3226_85__.RAST.CDS.430, Shigella_sonnei_3226_85__.RAST.CDS.4938, Shigella_sonnei_3226_85__.RAST.CDS.4241, Shigella_sonnei_3226_85__.RAST.CDS.99, Shigella_sonnei_3226_85__.RAST.CDS.2880, Shigella_sonnei_3226_85__.RAST.CDS.219, Shigella_sonnei_3226_85__.RAST.CDS.2308, Shigella_sonnei_3226_85__.RAST.CDS.218, Shigella_sonnei_3226_85__.RAST.CDS.100, Shigella_sonnei_3226_85__.RAST.CDS.429, Shigella_sonnei_3226_85__.RAST.CDS.5164, Shigella_sonnei_3226_85__.RAST.CDS.2335, Shigella_sonnei_3226_85__.RAST.CDS.1041